MapMan bin: Cell cycle organisation > cell cycle control > cyclin-dependent regulation > cyclin activities > cyclin (SDS)
Species: Actinidia chinensis
Database: MapMan bin assignment (PLAZA 5.0)
Identifier: 13.1.1.1.11
Parent bin: Cell cycle organisation > cell cycle control > cyclin-dependent regulation > cyclin activities

Genes assigned to this bin (1):
- Actinidia22431
